One subsystem of YL32 (AGStecher/OMM12-Resource), a genome-scale metabolic model of Enterocloster clostridioformis: 27 reactions and 9 genes.

1. Glycerol:NAD+ oxidoreductase, EC 1.1.1.1
   NAD + Glycerol <-> H+ + NADH + D-Glyceraldehyde  (cytosol)
   Genes: QQR02659_1 or QQR02731_1 or QQR02739_1 or QQR03842_1

2. Glycerol:NADP+ oxidoreductase, EC 1.1.1.21, 1.1.1.139
   NADP + Glycerol <-> H+ + NADPH + D-Glyceraldehyde  (cytosol)
   Genes: QQQ98128_1 or QQR02659_1 or QQR02731_1 or QQR02732_1 or QQR02739_1 or QQR02749_1

3. Xylitol:NADP+ oxidoreductase, EC 1.1.1.21, 1.1.1.139
   NADP + Xylitol <-> H+ + NADPH + Xylose  (cytosol)
   Genes: QQR02659_1 or QQR02731_1 or QQR02739_1

4. L-Arabitol:NAD+ 1-oxidoreductase, EC 1.1.1.21, 1.1.1.139
   NAD + L-Lyxitol <-> H+ + NADH + L-Arabinose  (cytosol)
   Genes: QQR02659_1 or QQR02731_1 or QQR02739_1

5. L-Arabitol:NADP+ 1-oxidoreductase, EC 1.1.1.21, 1.1.1.139
   NADP + L-Lyxitol <-> H+ + NADPH + L-Arabinose  (cytosol)
   Genes: QQR02659_1 or QQR02731_1 or QQR02739_1

6. D-Glucitol:NADP+ 1-oxidoreductase, EC 1.1.1.21, 1.1.1.139
   NADP + Sorbitol <-> H+ + D-Glucose + NADPH  (cytosol)
   Genes: QQR02659_1 or QQR02731_1 or QQR02739_1

7. L-arabinitol:NAD+ 4-oxidoreductase (L-xylulose-forming), EC 1.1.1.12
   NAD + L-Lyxitol <-> H+ + NADH + L-Lyxulose  (cytosol)
   Genes: QQQ99371_1 or QQR00448_1

8. Propane-1,2-diol:NAD+ 1-oxidoreductase, EC 1.1.1.21, 1.1.1.139
   NADP + 1,2-Propanediol <-> H+ + NADPH + Lactaldehyde  (cytosol)
   Genes: QQR02659_1 or QQR02731_1 or QQR02739_1

9. Lactaldehyde:NAD+ 1-oxidoreductase, EC 1.1.1.21, 1.1.1.139
   NAD + Lactaldehyde <-> H+ + NADH + 2-Oxopropanal  (cytosol)
   Genes: QQR02659_1 or QQR02731_1 or QQR02739_1

10. (R)-Lactaldehyde:NAD+ oxidoreductase, EC 1.1.1.21, 1.1.1.139
   NAD + D-Lactaldehyde <-> H+ + NADH + 2-Oxopropanal  (cytosol)
   Genes: QQR02659_1 or QQR02731_1 or QQR02739_1

11. Lactaldehyde:NAD+ 1-oxidoreductase, EC 1.1.1.21, 1.1.1.139
   NAD + L-Lactaldehyde <-> H+ + NADH + 2-Oxopropanal  (cytosol)
   Genes: QQR02659_1 or QQR02731_1 or QQR02739_1

12. Alditol:NAD+ 1-oxidoreductase, EC 1.1.1.21, 1.1.1.139
   NAD + Alditol <-> H+ + NADH + Aldose  (cytosol)
   Genes: QQR02659_1 or QQR02731_1 or QQR02739_1

13. Alditol:NADP+ 1-oxidoreductase, EC 1.1.1.21, 1.1.1.139
   NADP + Alditol <-> H+ + NADPH + Aldose  (cytosol)
   Genes: QQR02659_1 or QQR02731_1 or QQR02739_1

14. galactitol:NAD+ 1-oxidoreductase, EC 1.1.1.21, 1.1.1.139
   H+ + NADH + Galactose <-> NAD + Dulcose  (cytosol)
   Genes: QQR02659_1 or QQR02731_1 or QQR02739_1

15. galactitol:NADP+ 1-oxidoreductase, EC 1.1.1.21, 1.1.1.139
   H+ + NADPH + Galactose <-> NADP + Dulcose  (cytosol)
   Genes: QQR02659_1 or QQR02731_1 or QQR02739_1

16. galactitol:NAD+ 1-oxidoreductase, EC 1.1.1.21, 1.1.1.139
   H+ + NADH + beta D-Galactose <-> NAD + Dulcose  (cytosol)
   Genes: QQR02659_1 or QQR02731_1 or QQR02739_1

17. galactitol:NAD+ 1-oxidoreductase, EC 1.1.1.21, 1.1.1.139
   H+ + NADH + alpha-D-Galactose <-> NAD + Dulcose  (cytosol)
   Genes: QQR02659_1 or QQR02731_1 or QQR02739_1

18. galactitol:NADP+ 1-oxidoreductase, EC 1.1.1.21, 1.1.1.139
   H+ + NADPH + beta D-Galactose <-> NADP + Dulcose  (cytosol)
   Genes: QQR02659_1 or QQR02731_1 or QQR02739_1

19. galactitol:NADP+ 1-oxidoreductase, EC 1.1.1.21, 1.1.1.139
   H+ + NADPH + alpha-D-Galactose <-> NADP + Dulcose  (cytosol)
   Genes: QQR02659_1 or QQR02731_1 or QQR02739_1

20. xylitol:NADP+ oxidoreductase, EC 1.1.1.21, 1.1.1.139
   NADP + Xylitol <-> H+ + NADPH + alpha-D-Xylose  (cytosol)
   Genes: QQR02659_1 or QQR02731_1 or QQR02739_1

21. xylitol:NADP+ oxidoreductase, EC 1.1.1.21, 1.1.1.139
   NADP + Xylitol <-> H+ + NADPH + beta-D-Xylose  (cytosol)
   Genes: QQR02659_1 or QQR02731_1 or QQR02739_1

22. L-Arabitol:NAD+ 1-oxidoreductase, EC 1.1.1.21, 1.1.1.139
   NAD + L-Lyxitol <-> H+ + NADH + beta-L-Arabinose  (cytosol)
   Genes: QQR02659_1 or QQR02731_1 or QQR02739_1

23. L-Arabitol:NADP+ 1-oxidoreductase, EC 1.1.1.21, 1.1.1.139
   NADP + L-Lyxitol <-> H+ + NADPH + beta-L-Arabinose  (cytosol)
   Genes: QQR02659_1 or QQR02731_1 or QQR02739_1

24. L-Arabitol:NAD+ 1-oxidoreductase, EC 1.1.1.21, 1.1.1.139
   NAD + L-Lyxitol <-> H+ + NADH + alpha-L-Arabinose  (cytosol)
   Genes: QQR02659_1 or QQR02731_1 or QQR02739_1

25. L-Arabitol:NADP+ 1-oxidoreductase, EC 1.1.1.21, 1.1.1.139
   NADP + L-Lyxitol <-> H+ + NADPH + alpha-L-Arabinose  (cytosol)
   Genes: QQR02659_1 or QQR02731_1 or QQR02739_1

26. Propane-1,2-diol:NAD+ 1-oxidoreductase, EC 1.1.1.21, 1.1.1.139
   NADP + (2S)-propane-1,2-diol <-> H+ + NADPH + L-Lactaldehyde  (cytosol)
   Genes: QQR02659_1 or QQR02731_1 or QQR02739_1

27. Propane-1,2-diol:NAD+ 1-oxidoreductase, EC 1.1.1.21, 1.1.1.139
   NADP + (R)-1,2-Propanediol <-> H+ + NADPH + D-Lactaldehyde  (cytosol)
   Genes: QQR02659_1 or QQR02731_1 or QQR02739_1

Subsystem: L-arabinose degradation II